7,8-dihydroneopterin triphosphate biosynthesis in Fusarium proliferatum ET1

Class: Cofactor biosynthesis. Proteins placed by automatic annotation (unreviewed entries).

Sub-pathway: 7,8-dihydroneopterin triphosphate from GTP
Step 1 of 1: GTP cyclohydrolase I (EC 3.5.4.16). Genes: FPRO_05718 (A0A1L7VHU1)
  GTP + H2O = 7,8-dihydroneopterin 3'-triphosphate + formate + H(+) [RHEA:17473]

Not placed at a step:
Other members. Genes: FPRO_15850 (A0A1L7WA84)
